Purine metabolism in Nocardiopsis ganjiahuensis DSM 45031
Subsystem of EMBL GEMs Nocardiopsis ganjiahuensis DSM 45031, a genome-scale metabolic model of Nocardiopsis ganjiahuensis DSM 45031. It holds 3 reactions and 4 genes.
The model file names no subsystems; reactions are grouped by the subsystem or pathway that their identifiers have in BiGG, VMH, KEGG or MetaCyc, so a group may be only a fragment of its pathway.

reaction | equation | compartment | EC | gene rule | PMID
Allantoin transport in via proton symport | Allantoin [extracellular space] + H+ [extracellular space] ⇌ Allantoin [cytosol] + H+ [cytosol] | several | - | WP_017590263.1 or WP_040702317.1 | -
Gnnuc | Guanosine + H2O → Guanine + D-Ribose | cytosol | 3.2.2.8 | WP_017585831.1 | -
Nucleoside diphosphate kinase  ATPIDP | ATP + IDP → ADP + ITP | cytosol | 2.7.4.6 | WP_017584707.1 | -